Molybdopterin biosynthesis in Pontibacter akesuensis

Class: Cofactor biosynthesis. Proteins placed by automatic annotation (unreviewed entries).

Member: molybdopterin molybdotransferase (EC 2.10.1.1). Genes: SAMN04487941_4091 (A0A1I7KTG1)
  adenylyl-molybdopterin + molybdate = Mo-molybdopterin + AMP + H(+) [RHEA:35047]
Member: GTP 3',8-cyclase (EC 4.1.99.22). Genes: SAMN04487941_4095 (A0A1I7KTY0)
  GTP + AH2 + S-adenosyl-L-methionine = (8S)-3',8-cyclo-7,8-dihydroguanosine 5'-triphosphate + 5'-deoxyadenosine + L-methionine + A + H(+) [RHEA:49576]
Member: cyclic pyranopterin monophosphate synthase (EC 4.6.1.17). Genes: SAMN04487941_4094 (A0A1I7KTX0)
  (8S)-3',8-cyclo-7,8-dihydroguanosine 5'-triphosphate = cyclic pyranopterin phosphate + diphosphate [RHEA:49580]
